Organism: Natribacillus halophilus. Proteins placed by automatic annotation (unreviewed entries).

Other members. Genes: SAMN04488123_10651 (A0A1G8NEX0)

Pathway: acetoin degradation (ketone degradation) in Natribacillus halophilus.
